Folate metabolism in Porphyromonas uenonis DSM 23387
Subsystem of AGORA2 Porphyromonas uenonis DSM 23387, a genome-scale metabolic model of Porphyromonas uenonis DSM 23387, version 2.01. It holds 26 reactions and 20 genes.
Reactions are grouped by the subsystem they have in other AGORA2 strains.

1. 4-amino-4-deoxychorismate synthase (ADCS), EC 2.6.1.85
   chorismate + L-glutamine -> 4-amino-4-deoxychorismate + L-glutamate  (cytoplasm)
   Genes: g.242244.CDS.1465 or g.242244.CDS.1465 or g.242244.CDS.1376

2. 4-aminobenzoate synthase (ADCL), EC 4.1.3.38
   4-amino-4-deoxychorismate -> 4-Aminobenzoate + H+ + Pyruvate  (cytoplasm)
   Genes: g.242244.CDS.1694

3. dihydropteroate synthase (DHPS), EC 2.5.1.15
   2-Amino-4-hydroxy-6-hydroxymethyl-7,8-dihydropteridine + 4-Aminobenzoate -> Dihydropteroate + H2O  (cytoplasm)
   Genes: g.242244.CDS.884

4. dihydrofolate synthase (DHFS), EC 6.3.2.12
   ATP + Dihydropteroate + L-glutamate -> ADP + 7,8-Dihydrofolate + H+ + phosphate  (cytoplasm)
   Genes: g.242244.CDS.718 and g.242244.CDS.718

5. dihydrofolate reductase (DHFOR2), EC 1.5.1.3
   7,8-Dihydrofolate + NADP+ <-> Folate + NADPH  (cytoplasm)
   Genes: g.242244.CDS.1439

6. Dihydrofolate Reductase (DHFR), EC 1.5.1.3
   7,8-Dihydrofolate + H+ + NADPH <-> NADP+ + 5,6,7,8-Tetrahydrofolate  (cytoplasm)
   Genes: g.242244.CDS.1439

7. TetrahydrofolateL-glutamate gamma-ligase (ADP-forming) (FPGS_tm), EC 6.3.2.17
   ATP + L-glutamate + 5,6,7,8-Tetrahydrofolate -> ADP + H+ + phosphate + Tetrahydrofolyl-[Glu](2)  (cytoplasm)
   Genes: g.242244.CDS.718 and g.242244.CDS.718

8. Formate-Tetrahydrofolate Ligase (FTHFL), EC 6.3.2.17
   ATP + Formate + 5,6,7,8-Tetrahydrofolate -> 10-Formyltetrahydrofolate + ADP + phosphate  (cytoplasm)
   Genes: g.242244.CDS.1555

9. Folylpolyglutamate Synthetase (10Fthf) (FPGS7), EC 6.3.2.17
   10-Formyltetrahydrofolate + ATP + 4 L-glutamate -> 10-formyltetrahydrofolate-[Glu](5) + ADP + 3 H2O + H+ + phosphate  (cytoplasm)
   Genes: g.242244.CDS.718 and g.242244.CDS.718

10. Methenyltetrahydrofolate Cyclohydrolase (MTHFC), EC 3.5.4.9
   H2O + 5,10-Methenyltetrahydrofolate <-> 10-Formyltetrahydrofolate + H+  (cytoplasm)
   Genes: g.242244.CDS.1555 or (g.242244.CDS.376 and g.242244.CDS.376)

11. Glutamate formiminotransferase (EC 2.1.2.5) @ Glutamate formyltransferase (GLUFORT)
   5-Formiminotetrahydrofolate + L-glutamate <-> N-Formimidoyl-L-glutamate + H+ + 5,6,7,8-Tetrahydrofolate  (cytoplasm)
   Genes: g.242244.CDS.6 or g.242244.CDS.1136

12. Glycine Cleavage System (GLYCL), EC 2.1.2.10
   Glycine + NAD+ + 5,6,7,8-Tetrahydrofolate -> CO2 + 5,10-Methylenetetrahydrofolate + NADH + Ammonium  (cytoplasm)
   Genes: g.242244.CDS.162

13. methylenetetrahydrofolate reductase NADPH2 (METFR), EC 1.5.1.20
   5-Methyltetrahydrofolate + NADP+ <-> 2 H+ + 5,10-Methylenetetrahydrofolate + NADPH  (cytoplasm)

14. Methylenetetrahydrofolate Dehydrogenase (NADP) (MTHFD), EC 1.5.1.5
   5,10-Methylenetetrahydrofolate + NADP+ <-> 5,10-Methenyltetrahydrofolate + NADPH  (cytoplasm)
   Genes: g.242244.CDS.376 and g.242244.CDS.376

15. aminomethyltransferase (FOMETR)
   5-formyltetrahydrofolate(2-) + H+ <-> H2O + 5,10-Methenyltetrahydrofolate  (cytoplasm)
   Genes: g.242244.CDS.162

16. Formiminotetrahydrofolate Cyclodeaminase (Ec 4.3.1.4) (FORTHFC), EC 3.2.1.18
   5-Formiminotetrahydrofolate + 2 H+ <-> 5,10-Methenyltetrahydrofolate + Ammonium  (cytoplasm)
   Genes: g.242244.CDS.767

17. dihydropteroate synthase (FOLD3), EC 2.5.1.15
   2-Amino-4-hydroxy-6-hydroxymethyl-7,8-dihydropteridine diphosphate + 4-Aminobenzoate -> Dihydropteroate + Diphosphate  (cytoplasm)
   Genes: g.242244.CDS.884

18. alkaline phosphatase (Dihydroneopterin) (AKP1), EC 3.1.3.1
   7,8-dihydroneopterin 3-triphosphate(4-) + 3 H2O -> Dihydroneopterin + 2 H+ + 3 phosphate  (cytoplasm)
   Genes: g.242244.CDS.1340 or g.242244.CDS.734

19. dihydroneopterin aldolase (DHNPA), EC 4.1.2.25
   Dihydroneopterin -> 2-Amino-4-hydroxy-6-hydroxymethyl-7,8-dihydropteridine + glycolaldehyde  (cytoplasm)
   Genes: g.242244.CDS.1013

20. 2-amino-4-hydroxy-6-hydroxymethyldihydropteridine diphosphokinase (HPPK), EC 2.7.6.3
   2-Amino-4-hydroxy-6-hydroxymethyl-7,8-dihydropteridine + ATP -> 2-Amino-4-hydroxy-6-hydroxymethyl-7,8-dihydropteridine diphosphate + AMP + H+  (cytoplasm)
   Genes: g.242244.CDS.1471 or g.242244.CDS.845

21. Meso-diaminopimelate D-dehydrogenase (DAPMDH), EC 1.4.1.16
   meso-2,6-Diaminoheptanedioate + H2O + NADP+ <-> H+ + L-2-Amino-6-oxopimelate + NADPH + Ammonium  (cytoplasm)
   Genes: g.242244.CDS.236

22. 5-Formethyltetrahydrofolate Cyclo-Ligase (FTHFCL), EC 6.3.3.2
   5-formyltetrahydrofolate(2-) + ATP -> ADP + 5,10-Methenyltetrahydrofolate + phosphate  (cytoplasm)
   Genes: g.242244.CDS.1030

23. GTP 7, 8-8, 9-Dihydrolase (r0120), EC 3.5.4.16
   GTP + H2O -> Formamidopyrimidine nucleoside triphosphate  (cytoplasm)
   Genes: g.242244.CDS.96

24. Formamidopyrimidine Nucleoside Triphosphate 7, 8-8, 9-Dihydrolase (r0775), EC 3.5.4.16
   Formamidopyrimidine nucleoside triphosphate + H2O -> 2,5-Diaminopyrimidine nucleoside triphosphate + Formate + H+  (cytoplasm)
   Genes: g.242244.CDS.96

25. GTP 7, 8-8, 9-Dihydrolase (r0777), EC 3.5.4.16
   2,5-Diaminopyrimidine nucleoside triphosphate -> 2,5-Diamino-6-(5-triphosphoryl-3,4-trihydroxy-2-oxopentyl)- amino-4-oxopyrimidine  (cytoplasm)
   Genes: g.242244.CDS.96

26. 2-Amino-4-Hydroxy-6- (Erythro-1, 2, 3-Trihydroxypropyl) Dihydropteridine Triphosphate 7, 8-8, 9-Dihydrolase (r0708), EC 3.5.4.16
   7,8-dihydroneopterin 3-triphosphate(4-) + H2O -> 2,5-Diamino-6-(5-triphosphoryl-3,4-trihydroxy-2-oxopentyl)- amino-4-oxopyrimidine  (cytoplasm)
   Genes: g.242244.CDS.96